EMBL GEMs Lysinibacillus macroides DSM 54: Coenzymes and prosthetic groups
Organism: Lysinibacillus macroides DSM 54
5 reactions and 5 genes.
The model file names no subsystems; reactions are grouped by the subsystem or pathway that their identifiers have in BiGG, VMH, KEGG or MetaCyc, so a group may be only a fragment of its pathway.

1. 4 amino 5 hydroxymethyl 2 methylpyrimidine synthetase
   5-amino-1-(5-phospho-D-ribosyl)imidazole + H2O => 4-Amino-5-hydroxymethyl-2-methylpyrimidine + Glycolaldehyde + 0.5 O2 + Phosphate  (cytosol)
   Genes: WP_053993453.1

2. Biotin synthase, EC 2.8.1.6
   Dethiobiotin + 2 Sulfur => Biotin + H+ + Hydrogen sulfide  (cytosol)
   Genes: WP_053994509.1

3. Uroporphyrinogen methyltransferase, EC 2.1.1.107
   2 S-Adenosyl-L-methionine + Uroporphyrinogen III => 2 S-Adenosyl-L-homocysteine + 2 H+ + Dihydrosirohydrochlorin  (cytosol)
   Genes: WP_053994536.1 or WP_053995002.1

4. Sirohydrochlorin dehydrogenase  NAD, EC 1.3.1.76
   NAD+ + Dihydrosirohydrochlorin => H+ + NADH + Sirohydrochlorin  (cytosol)

5. Sirohydrochlorin ferrochetalase, EC 4.99.1.4
   Fe2+ + Sirohydrochlorin => 2 H+ + Siroheme  (cytosol)
   Genes: WP_053995001.1

Genes: WP_053993453.1, WP_053994509.1, WP_053995001.1, WP_053994536.1, WP_053995002.1